# Renin-angiotensin system - Rhinopithecus roxellana (golden snub-nosed monkey)
KEGG pathway rro04614
Organism: Rhinopithecus roxellana (golden snub-nosed monkey) (Eukaryotes > Animals > Mammals > Primates)
The steps and any description are KEGG's general ones. This genome's genes are matched to them by orthology.
Class: Organismal Systems > Endocrine system

## Interactions and regulation (reference wiring, genes placed by orthology)
Key: -> activation, -| inhibition, => induced expression, =| repressed expression, --- binding, -+- dissociation, ..> indirect effect, -/- lost interaction, ... state change.
Angiotensin (1-7) -> MAS1
Alamandine -> MRGPRD
REN -> ATP6AP2
Angiotensin II -> AGTR2; AGTR1
Angiotensin A -> AGTR2; AGTR1
Angiotensin IV -> LNPEP
Angiotensin III -> AGTR2; AGTR1

## Genes
LNPEP (104657441): leucyl-cystinyl aminopeptidase [K01257; EC 3.4.11.3]
104675473: angiotensin-converting enzyme isoform X1 [K01283; EC 3.4.15.1]
104675505: LOW QUALITY PROTEIN: angiotensin-converting enzyme-like protein Ace3 [K01283; EC 3.4.15.1]
PRCP (104662004): lysosomal Pro-X carboxypeptidase [K01285; EC 3.4.16.2]
CTSG (104662664): cathepsin G [K01319; EC 3.4.21.20]
PREP (104653508): prolyl endopeptidase isoform X1 [K01322; EC 3.4.21.26]
KLK1 (104667242): kallikrein-1 [K01325; EC 3.4.21.35]
CMA1 (104662665): chymase [K01329; EC 3.4.21.39]
REN (104667395): renin isoform X1 [K01380; EC 3.4.23.15]
MME (104668763): neprilysin [K01389; EC 3.4.24.11]
THOP1 (104665465): thimet oligopeptidase [K01392; EC 3.4.24.15]
NLN (104665795): neurolysin, mitochondrial isoform X1 [K01393; EC 3.4.24.16]
AGTR1 (104671550): type-1 angiotensin II receptor [K04166]
AGTR2 (104671811): type-2 angiotensin II receptor [K04167]
MAS1 (104666419): proto-oncogene Mas [K04303]
MRGPRD (104658390): Mas-related G protein-coupled receptor member D [K08392]
CPA3 (104671555): mast cell carboxypeptidase A [K08780; EC 3.4.17.1]
ACE2 (104664530): angiotensin-converting enzyme 2 [K09708; EC 3.4.17.23]
AGT (104670705): angiotensinogen [K09821]
ANPEP (104674342): aminopeptidase N [K11140; EC 3.4.11.2]
ENPEP (104682425): glutamyl aminopeptidase [K11141; EC 3.4.11.7]
CTSA (104678820): lysosomal protective protein isoform X1 [K13289; EC 3.4.16.5]
ATP6AP2 (104662194): renin receptor [K19514]
